Organism: Microbispora triticiradicis. Proteins placed by automatic annotation (unreviewed entries).

Sub-pathway: UDP-N-acetyl-alpha-D-glucosamine from N-acetyl-alpha-D-glucosamine 1-phosphate
Step 1 of 1: UDP-N-acetylglucosamine diphosphorylase (EC 2.7.7.23); glucosamine-1-phosphate N-acetyltransferase (EC 2.3.1.157). Genes: glmU (FED44_21425, A0A5R8YU05)
  N-acetyl-alpha-D-glucosamine 1-phosphate + UTP + H(+) = UDP-N-acetyl-alpha-D-glucosamine + diphosphate [RHEA:13509]
  alpha-D-glucosamine 1-phosphate + acetyl-CoA = N-acetyl-alpha-D-glucosamine 1-phosphate + CoA + H(+) [RHEA:13725]

Pathway: UDP-N-acetyl-alpha-D-glucosamine biosynthesis (nucleotide-sugar biosynthesis) in Microbispora triticiradicis.
